Organism: Lotus japonicus
Source: MapMan bin assignment (PLAZA 5.0)

Genes assigned to this bin (2):
- Lj4g0022056
- Lj4g0001981

MapMan bin: Protein biosynthesis > organelle machinery > mitochondrial ribosome > large ribosomal subunit proteome > component mtRPL36
Identifier: 17.7.1.1.29
Parent bin: Protein biosynthesis > organelle machinery > mitochondrial ribosome > large ribosomal subunit proteome
